Pathway: Tyrosine metabolism - Corynebacterium amycolatum
KEGG pathway camc00350
Organism: Corynebacterium amycolatum (Prokaryotes > Bacteria > Actinomycetota > Corynebacterium)
The steps and any description are KEGG's general ones. This genome's genes are matched to them by orthology.
Class: Metabolism > Amino acid metabolism

Reactions:
  L-Tyrosine <=> 3-(4-Hydroxyphenyl)pyruvate. L-Tyrosine + 2-Oxoglutarate <=> 3-(4-Hydroxyphenyl)pyruvate + L-Glutamate (R00734, EC 2.6.1.9). Catalysed by histidinol-phosphate aminotransferase: I6I65_03550, I6I65_04200, I6I65_08095.
  3-Fumarylpyruvate => Pyruvate + Fumarate. 3-Fumarylpyruvate + H2O <=> Fumarate + Pyruvate (R01085, EC 3.7.1.5). Catalysed by acylpyruvate hydrolase: I6I65_07345.
  Succinate semialdehyde => Succinate. Succinate semialdehyde + NAD+ + H2O <=> Succinate + NADH + H+ (R00713, EC 1.2.1.16). Catalysed by succinate-semialdehyde dehydrogenase / glutarate-semialdehyde dehydrogenase: I6I65_04840, I6I65_09865.
  Succinate semialdehyde => Succinate. Succinate semialdehyde + NADP+ + H2O <=> Succinate + NADPH + H+ (R00714, EC 1.2.1.16, 1.2.1.79). Catalysed by succinate-semialdehyde dehydrogenase / glutarate-semialdehyde dehydrogenase: I6I65_04840, I6I65_09865.
  3,4-Dihydroxyphenylethyleneglycol <=> 3,4-Dihydroxymandelaldehyde. 3,4-Dihydroxyphenylethyleneglycol + NAD+ <=> 3,4-Dihydroxymandelaldehyde + NADH + H+ (R04880, EC 1.1.1.1). Catalysed by alcohol dehydrogenase, propanol-preferring: adhP (I6I65_06670).
